# Pyruvate metabolism - Escherichia ruysiae
KEGG pathway eruy00620
Organism: Escherichia ruysiae (Prokaryotes > Bacteria > Enterobacteria > Escherichia)
Genes are placed on KEGG's reference pathway by orthology. The organism may not use every step.
Class: Metabolism > Carbohydrate metabolism

## Pyruvate oxidation, pyruvate => acetyl-CoA (module M00307, complete in this genome)
1) Pyruvate + Thiamin diphosphate => 2-(alpha-Hydroxyethyl)thiamine diphosphate. Pyruvate + Thiamin diphosphate <=> 2-(alpha-Hydroxyethyl)thiamine diphosphate + CO2 (R00014, EC 1.2.4.1). Catalysed by pyruvate dehydrogenase E1 component: aceE (OSH18_09060).
2) 2-(alpha-Hydroxyethyl)thiamine diphosphate + Enzyme N6-(lipoyl)lysine <=> [Dihydrolipoyllysine-residue acetyltransferase] S-acetyldihydrolipoyllysine + Thiamin diphosphate (R03270, EC 1.2.4.1). Catalysed by pyruvate dehydrogenase E1 component: aceE.
3) [Dihydrolipoyllysine-residue acetyltransferase] S-acetyldihydrolipoyllysine <=> Acetyl-CoA + Enzyme N6-(dihydrolipoyl)lysine. Acetyl-CoA + Enzyme N6-(dihydrolipoyl)lysine <=> CoA + [Dihydrolipoyllysine-residue acetyltransferase] S-acetyldihydrolipoyllysine (R02569, EC 2.3.1.12). Catalysed by pyruvate dehydrogenase E2 component (dihydrolipoyllysine-residue acetyltransferase): aceF (OSH18_09055).
* Alternative to steps 1-3: Pyruvate => Acetyl-CoA. Pyruvate + CoA + NAD+ <=> Acetyl-CoA + CO2 + NADH + H+ (R00209, EC 1.2.1.104). Catalysed by pyruvate dehydrogenase E1 component: aceE; dihydrolipoyl dehydrogenase: lpdA (OSH18_09050); pyruvate dehydrogenase E2 component (dihydrolipoyllysine-residue acetyltransferase): aceF. Alternatively: 2 Reduced ferredoxin + Acetyl-CoA + CO2 + 2 H+ <=> 2 Oxidized ferredoxin + Pyruvate + CoA (R01196, EC 1.2.7.1). Catalysed by pyruvate-ferredoxin/flavodoxin oxidoreductase: nifJ (OSH18_02030). Alternatively: Pyruvate + CoA + Oxidized flavodoxin <=> Acetyl-CoA + CO2 + Reduced flavodoxin (R10866, EC 1.2.8.1). Catalysed by pyruvate-ferredoxin/flavodoxin oxidoreductase: nifJ.
4) Enzyme N6-(dihydrolipoyl)lysine <=> Enzyme N6-(lipoyl)lysine. Enzyme N6-(dihydrolipoyl)lysine + NAD+ <=> Enzyme N6-(lipoyl)lysine + NADH + H+ (R07618, EC 1.8.1.4). Catalysed by dihydrolipoyl dehydrogenase: lpdA.

## Phosphate acetyltransferase-acetate kinase pathway, acetyl-CoA => acetate (module M00579, complete in this genome)
1) Acetyl-CoA <=> Acetyl phosphate. Acetyl-CoA + Orthophosphate <=> CoA + Acetyl phosphate (R00230, EC 2.3.1.8). Catalysed by phosphotransacetylase: pta (OSH18_19215); phosphate acetyltransferase: pta (OSH18_19850).
2) Acetyl phosphate <=> Acetate. ATP + Acetate <=> ADP + Acetyl phosphate (R00315, EC 2.7.2.1). Catalysed by acetate kinase: ackA (OSH18_19855).

## CAM (Crassulacean acid metabolism), dark (module M00168, complete in this genome)
1) Phosphoenolpyruvate + CO2 => Oxaloacetate. Orthophosphate + Oxaloacetate <=> H2O + Phosphoenolpyruvate + CO2 (R00345, EC 4.1.1.31). Catalysed by phosphoenolpyruvate carboxylase: ppc (OSH18_14100).
2) Oxaloacetate <=> (S)-Malate. (S)-Malate + NAD+ <=> Oxaloacetate + NADH + H+ (R00342, EC 1.1.1.37). Catalysed by malate dehydrogenase: mdh (OSH18_10290).

## Further reactions
* (S)-Malate <=> Pyruvate + CO2. (S)-Malate + NADP+ <=> Pyruvate + CO2 + NADPH + H+ (R00216, EC 1.1.1.40). Catalysed by malate dehydrogenase (oxaloacetate-decarboxylating)(NADP+): maeB (OSH18_19190).
* Pyruvate <=> Phosphoenolpyruvate. ATP + Pyruvate + H2O <=> AMP + Phosphoenolpyruvate + Orthophosphate (R00199, EC 2.7.9.2). Catalysed by pyruvate, water dikinase: ppsA (OSH18_03245).
* Phosphoenolpyruvate => Pyruvate. ATP + Pyruvate <=> ADP + Phosphoenolpyruvate (R00200, EC 2.7.1.40). Catalysed by pyruvate kinase: pykF (OSH18_03110), pyk (OSH18_03965).
* Acetyl phosphate => Acetate. Acetyl phosphate + H2O <=> Acetate + Orthophosphate (R00317, EC 3.6.1.7). Catalysed by acylphosphatase: yccX (OSH18_04830).
* Acetyl-CoA + Formate <=> Pyruvate. Acetyl-CoA + Formate <=> CoA + Pyruvate (R00212, EC 2.3.1.54). Catalysed by formate C-acetyltransferase: tdcE (OSH18_16040), pflB (OSH18_05120).
* Acetate <=> Acetyl adenylate. ATP + Acetate <=> Diphosphate + Acetyl adenylate (R00316, EC 6.2.1.1). Catalysed by acetyl-CoA synthetase: acs (OSH18_14785).
* Acetyl adenylate <=> Acetyl-CoA. Acetyl adenylate + CoA <=> AMP + Acetyl-CoA (R00236, EC 6.2.1.1). Catalysed by acetyl-CoA synthetase: acs.
* Acetyl-CoA => Acetoacetyl-CoA. 2 Acetyl-CoA <=> CoA + Acetoacetyl-CoA (R00238, EC 2.3.1.9). Catalysed by acetyl-CoA C-acetyltransferase: OSH18_17525, atoB (OSH18_20170).
* Acetyl-CoA => (S)-Malate. (S)-Malate + CoA <=> Acetyl-CoA + H2O + Glyoxylate (R00472, EC 2.3.3.9). Catalysed by malate synthase: aceB (OSH18_14405), glcB (OSH18_16720).
* (S)-Malate <=> Pyruvate. (S)-Malate + NAD+ <=> Pyruvate + CO2 + NADH + H+ (R00214, EC 1.1.1.38). Catalysed by malate dehydrogenase (oxaloacetate-decarboxylating): maeA (OSH18_02380).
* Pyruvate => Acetate. Pyruvate + Ubiquinone + H2O <=> Acetate + Ubiquinol + CO2 (R03145, EC 1.2.5.1). Catalysed by pyruvate dehydrogenase (quinone): poxB (OSH18_05340).
* Acetyl-CoA => Malonyl-CoA. ATP + Acetyl-CoA + HCO3- <=> ADP + Orthophosphate + Malonyl-CoA (R00742, EC 6.4.1.2). Catalysed by acetyl-CoA carboxylase, biotin carboxylase subunit: accC (OSH18_10395); acetyl-CoA carboxylase carboxyl transferase subunit alpha: accA (OSH18_08690); acetyl-CoA carboxylase carboxyl transferase subunit beta: accD (OSH18_19755); acetyl-CoA carboxylase biotin carboxyl carrier protein: accB (OSH18_10390).
* Acetyl-CoA <=> Acetate. Acetyl-CoA + Propanoate <=> Acetate + Propanoyl-CoA (R00928, EC 2.8.3.1). Catalysed by propionate CoA-transferase: OSH18_15380.
* Acetyl-CoA => alpha-Isopropylmalate. alpha-Isopropylmalate + CoA <=> Acetyl-CoA + 3-Methyl-2-oxobutanoic acid + H2O (R01213, EC 2.3.3.13). Catalysed by 2-isopropylmalate synthase: leuA (OSH18_09250).
* Pyruvate <=> (R)-Lactate. (R)-Lactate + Quinone <=> Pyruvate + Hydroquinone (R11591, EC 1.1.5.12). Catalysed by D-lactate dehydrogenase (quinone): dld (OSH18_20640).
* (R)-Lactate <=> Pyruvate. (R)-Lactate + NAD+ <=> Pyruvate + NADH + H+ (R00704, EC 1.1.1.28). Catalysed by D-lactate dehydrogenase (quinone): dld; D-lactate dehydrogenase: ldhA (OSH18_02045).
* Oxaloacetate <=> Phosphoenolpyruvate. ATP + Oxaloacetate <=> ADP + Phosphoenolpyruvate + CO2 (R00341, EC 4.1.1.49). Catalysed by phosphoenolpyruvate carboxykinase (ATP): pckA (OSH18_11170).
* Phosphoenolpyruvate => Pyruvate. Nucleoside triphosphate + Pyruvate <=> NDP + Phosphoenolpyruvate (R02320, EC 2.7.1.40). Catalysed by pyruvate kinase: pykF, pyk.
* (S)-Malate <=> Fumarate. (S)-Malate <=> Fumarate + H2O (R01082, EC 4.2.1.2). Catalysed by fumarate hydratase D: fumD (OSH18_03100); fumarate hydratase, class I: fumB (OSH18_14980), fumB (OSH18_02775); fumarate hydratase, class II: fumC (OSH18_02770); fumarate hydratase E: fumE (OSH18_17130).
* Fumarate => Succinate. Quinone + Succinate <=> Hydroquinone + Fumarate (R02164, EC 1.3.5.1). Catalysed by succinate dehydrogenase flavoprotein subunit: frdA (OSH18_15120); succinate dehydrogenase iron-sulfur subunit: frdB (OSH18_15115); succinate dehydrogenase subunit C: frdC (OSH18_15110); succinate dehydrogenase subunit D: frdD (OSH18_15105).
* (S)-Malate <=> Oxaloacetate. (S)-Malate + FAD <=> Oxaloacetate + FADH2 (R01257, EC 1.1.5.4). Catalysed by malate dehydrogenase (quinone): mqo (OSH18_20240).
* (S)-Lactate => Pyruvate. (S)-Lactate + 2 Ferricytochrome c <=> Pyruvate + 2 Ferrocytochrome c + 2 H+ (R00196, EC 1.1.2.3). Catalysed by L-lactate dehydrogenase (cytochrome): lldD (OSH18_13685).
* Ethanol <=> Acetaldehyde. Ethanol + NADP+ <=> Acetaldehyde + NADPH + H+ (R00746, EC 1.1.1.2). Catalysed by alcohol dehydrogenase (NADP+): OSH18_07885.
* Acetaldehyde <=> Acetyl-CoA. Acetaldehyde + CoA + NAD+ <=> Acetyl-CoA + NADH + H+ (R00228, EC 1.2.1.10). Catalysed by aldehyde dehydrogenase: OSH18_19230; acetaldehyde dehydrogenase / alcohol dehydrogenase: adhE (OSH18_01500).
* Acetaldehyde <=> Acetate. Acetaldehyde + NADP+ + H2O <=> Acetate + NADPH + H+ (R00711, EC 1.2.1.-). Catalysed by aldehyde dehydrogenase: aldB (OSH18_13790).
* Ethanol <=> Acetaldehyde. Ethanol + NAD+ <=> Acetaldehyde + NADH + H+ (R00754, EC 1.1.1.1). Catalysed by S-(hydroxymethyl)glutathione dehydrogenase / alcohol dehydrogenase: frmA (OSH18_07660); alcohol dehydrogenase: eutG (OSH18_19240); acetaldehyde dehydrogenase / alcohol dehydrogenase: adhE; alcohol dehydrogenase, propanol-preferring: adhP (OSH18_02375); alcohol dehydrogenase: yiaY (OSH18_13785).
* (R)-S-Lactoylglutathione => (R)-Lactate. (R)-S-Lactoylglutathione + H2O <=> Glutathione + (R)-Lactate (R01736, EC 3.1.2.6). Catalysed by hydroxyacylglutathione hydrolase: gloC (OSH18_05000), gloB (OSH18_08550).
* (R)-Lactaldehyde <=> Methylglyoxal. (R)-Lactaldehyde + NAD+ <=> Methylglyoxal + NADH + H+ (R02527, EC 1.1.1.79). Catalysed by glyoxylate/hydroxypyruvate reductase: ghrA (OSH18_04610).
* Methylglyoxal => (R)-Lactate. (R)-Lactate <=> Methylglyoxal + H2O (R09796, EC 4.2.1.130). Catalysed by D-lactate dehydratase / protein deglycase: hchA (OSH18_00710).
* (R)-S-Lactoylglutathione <=> Methylglyoxal. (R)-S-Lactoylglutathione <=> Glutathione + Methylglyoxal (R02530, EC 4.4.1.5). Catalysed by lactoylglutathione lyase: gloA (OSH18_02975).

## Other genes on the map
* ghrB (OSH18_11970): glyoxylate/hydroxypyruvate reductase GhrB [K00090; EC 1.1.1.79, 1.1.1.81, 1.1.1.215]

## Modules complete in this genome
* Phosphate acetyltransferase-acetate kinase pathway, acetyl-CoA => acetate (M00579)
* CAM (Crassulacean acid metabolism), dark (M00168)
* Pyruvate oxidation, pyruvate => acetyl-CoA (M00307)
